MapMan bin: Vesicle trafficking > post-Golgi trafficking > vacuolar protein sorting > storage vacuole sorting receptor (RMR)
Species: Tripterygium wilfordii
Database: MapMan bin assignment (PLAZA 5.0)
Identifier: 22.3.3.2
Parent bin: Vesicle trafficking > post-Golgi trafficking > vacuolar protein sorting

Genes assigned to this bin (3):
- TWI09G1225
- TWI32G0520
- TWI60G1605
